Siroheme biosynthesis in Algibacter pectinivorans

Class: Porphyrin-containing compound metabolism. Proteins placed by automatic annotation (unreviewed entries).

Sub-pathway: sirohydrochlorin from precorrin-2
Step 1 of 1: precorrin-2 dehydrogenase (EC 1.3.1.76). Genes: SAMN04487987_10493 (A0A1I1PP27)
  precorrin-2 + NAD(+) = sirohydrochlorin + NADH + 2 H(+) [RHEA:15613]
